Organism: Arabidopsis thaliana
Source: MapMan bin assignment (Mercator4 X4, Ensembl Plants 39)

Genes assigned to this bin (1):
- HMG2 (3-hydroxy-3-methylglutaryl-CoA reductase 2)

MapMan bin: Secondary metabolism > terpenoids > mevalonate pathway > 3-hydroxy-3-methylglutaryl-CoA reductase
Identifier: 9.1.1.3
Parent bin: Secondary metabolism > terpenoids > mevalonate pathway
